16bestgem Pylaiella littoralis: GDP-mannose biosynthesis
Organism: Pylaiella littoralis
3 reactions and 12 genes.

1. beta-D-Glucose 6-phosphate ketol-isomerase
   α-D-glucose 6-phosphate <=> β-D-fructofuranose 6-phosphate  (cytosol)
   Genes: (P_littoralis_Contig174_29_6) or (P_littoralis_Contig515_18_7) or (P_littoralis_Contig512_3_1) or (P_littoralis_Contig512_3_1 and P_littoralis_Contig515_18_7) or (P_littoralis_Contig605_1_3 and P_littoralis_Contig31_4_1)

2. D-mannose-6-phosphate aldose-ketose-isomerase
   D-mannopyranose 6-phosphate <=> β-D-fructofuranose 6-phosphate  (cytosol)
   Genes: (P_littoralis_Contig46_122_1) or (P_littoralis_Contig322_38_4 and P_littoralis_Contig399_55_1 and P_littoralis_Contig399_61_2 and P_littoralis_Contig79_11_1) or (P_littoralis_Contig399_61_2) or (P_littoralis_Contig322_38_4) or (P_littoralis_Contig79_11_1) or (P_littoralis_Contig399_55_1) or (P_littoralis_Contig605_1_3 and P_littoralis_Contig31_4_1)

3. D-Mannose 6-phosphate 1,6-phosphomutase
   α-D-mannose 1-phosphate <=> D-mannopyranose 6-phosphate  (cytosol)
   Genes: (P_littoralis_Contig186_115_1) or (P_littoralis_Contig513_1_3)

Genes: P_littoralis_Contig46_122_1, P_littoralis_Contig322_38_4, P_littoralis_Contig399_55_1, P_littoralis_Contig399_61_2, P_littoralis_Contig79_11_1, P_littoralis_Contig605_1_3, P_littoralis_Contig31_4_1, P_littoralis_Contig174_29_6, P_littoralis_Contig515_18_7, P_littoralis_Contig512_3_1, P_littoralis_Contig186_115_1, P_littoralis_Contig513_1_3